A KEGG organism pathway
Organism: Chitinophaga pinensis (Prokaryotes > Bacteria > Bacteroidota > Chitinophaga)
Projected from a reference pathway through KEGG orthologs, so not all of it need apply to this organism.

Reaction sequence 1 (genes listed for only part of it):
1. Acetyl-CoA => Pyruvate. 2 Reduced ferredoxin + Acetyl-CoA + CO2 + 2 H+ <=> 2 Oxidized ferredoxin + Pyruvate + CoA (R01196, EC 1.2.7.11). Catalysed by 2-oxoglutarate/2-oxoacid ferredoxin oxidoreductase subunit alpha: Cpin_1154; 2-oxoglutarate/2-oxoacid ferredoxin oxidoreductase subunit beta: Cpin_1031.
2. Pyruvate => Phosphoenolpyruvate. ATP + Pyruvate + H2O <=> AMP + Phosphoenolpyruvate + Orthophosphate (R00199, EC 2.7.9.2). Catalysed by pyruvate, water dikinase: Cpin_0173.
3. Phosphoenolpyruvate => Oxaloacetate. Orthophosphate + Oxaloacetate <=> H2O + Phosphoenolpyruvate + CO2 (R00345, EC 4.1.1.31). Catalysed by phosphoenolpyruvate carboxylase: Cpin_1471.
4. Oxaloacetate => (S)-Malate. (S)-Malate + NAD+ <=> Oxaloacetate + NADH + H+ (R00342, EC 1.1.1.37). Catalysed by malate dehydrogenase: Cpin_1656.
5. (S)-Malate <=> Fumarate. (S)-Malate <=> Fumarate + H2O (R01082, EC 4.2.1.2). Catalysed by fumarate hydratase, class II: Cpin_0238.
6. Fumarate <=> Succinate. Quinone + Succinate <=> Hydroquinone + Fumarate (R02164, EC 1.3.5.1). Catalysed by succinate dehydrogenase flavoprotein subunit: Cpin_6535; succinate dehydrogenase iron-sulfur subunit: Cpin_6534; succinate dehydrogenase cytochrome b subunit: Cpin_6536.
7. Succinate => Succinyl-CoA. ATP + Succinate + CoA <=> ADP + Orthophosphate + Succinyl-CoA (R00405, EC 6.2.1.5). Catalysed by succinyl-CoA synthetase alpha subunit: Cpin_1213; succinyl-CoA synthetase beta subunit: Cpin_6602.
8. Succinyl-CoA => 2-Oxoglutarate. 2 Reduced ferredoxin + Succinyl-CoA + CO2 + 2 H+ <=> 2 Oxidized ferredoxin + 2-Oxoglutarate + CoA (R01197, EC 1.2.7.11, 1.2.7.3). Catalysed by 2-oxoglutarate/2-oxoacid ferredoxin oxidoreductase subunit alpha: Cpin_1154; 2-oxoglutarate/2-oxoacid ferredoxin oxidoreductase subunit beta: Cpin_1031.
9. 2-Oxoglutarate => Isocitrate. Isocitrate + NADP+ <=> 2-Oxoglutarate + CO2 + NADPH + H+ (R00267, EC 1.1.1.42). Catalysed by isocitrate dehydrogenase: Cpin_6591, Cpin_6592.
10. Isocitrate => cis-Aconitate. Isocitrate <=> cis-Aconitate + H2O (R01900, EC 4.2.1.3). Catalysed by aconitate hydratase: Cpin_2016; aconitate hydratase 2 / 2-methylisocitrate dehydratase: Cpin_2074.
11. cis-Aconitate => Citrate. Citrate <=> cis-Aconitate + H2O (R01325, EC 4.2.1.3). Catalysed by aconitate hydratase: Cpin_2016; aconitate hydratase 2 / 2-methylisocitrate dehydratase: Cpin_2074.
12. Citrate => (3S)-Citryl-CoA. Reaction R01322. No gene is listed for this step.
13. (3S)-Citryl-CoA => Oxaloacetate + Acetyl-CoA. Reaction R00354. No gene is listed for this step.

Further reactions:
* Acetyl-CoA => Malonyl-CoA. ATP + Acetyl-CoA + HCO3- <=> ADP + Orthophosphate + Malonyl-CoA (R00742, EC 6.4.1.2). Catalysed by acetyl-CoA carboxylase, biotin carboxylase subunit: Cpin_1521, Cpin_1660; acetyl-CoA carboxylase carboxyl transferase subunit alpha: Cpin_6634; acetyl-CoA carboxylase carboxyl transferase subunit beta: Cpin_3664; acetyl-CoA carboxylase biotin carboxyl carrier protein: Cpin_1659.
* (S)-Methylmalonyl-CoA => (R)-Methylmalonyl-CoA. (R)-Methylmalonyl-CoA <=> (S)-Methylmalonyl-CoA (R02765, EC 5.1.99.1). Catalysed by methylmalonyl-CoA/ethylmalonyl-CoA epimerase: Cpin_0228.
* (R)-Methylmalonyl-CoA <=> Succinyl-CoA (R00833, EC 5.4.99.2). Catalysed by methylmalonyl-CoA mutase, N-terminal domain: Cpin_6260; methylmalonyl-CoA mutase, C-terminal domain: Cpin_0241.
* Acetoacetyl-CoA => Acetyl-CoA. 2 Acetyl-CoA <=> CoA + Acetoacetyl-CoA (R00238, EC 2.3.1.9). Catalysed by acetyl-CoA C-acetyltransferase: Cpin_6443.
* 10-Formyltetrahydrofolate => 5,10-Methenyltetrahydrofolate. 5,10-Methenyltetrahydrofolate + H2O <=> 10-Formyltetrahydrofolate + H+ (R01655, EC 3.5.4.9). Catalysed by methylenetetrahydrofolate dehydrogenase (NADP+) / methenyltetrahydrofolate cyclohydrolase: Cpin_6931.
* 5,10-Methenyltetrahydrofolate => 5,10-Methylenetetrahydrofolate. 5,10-Methylenetetrahydrofolate + NADP+ <=> 5,10-Methenyltetrahydrofolate + NADPH (R01220, EC 1.5.1.5). Catalysed by methylenetetrahydrofolate dehydrogenase (NADP+) / methenyltetrahydrofolate cyclohydrolase: Cpin_6931.
* 5,10-Methylenetetrahydrofolate => 5-Methyltetrahydrofolate. 5-Methyltetrahydrofolate + NAD+ <=> 5,10-Methylenetetrahydrofolate + NADH + H+ (R07168, EC 1.5.1.54). Catalysed by methylenetetrahydrofolate reductase (NADH): Cpin_0867.
* Acetyl phosphate <=> Acetate. ATP + Acetate <=> ADP + Acetyl phosphate (R00315, EC 2.7.2.1). Catalysed by acetate kinase: Cpin_6386.
* Acetate => Acetyl-CoA. ATP + Acetate + CoA <=> AMP + Diphosphate + Acetyl-CoA (R00235, EC 6.2.1.1). Catalysed by acetyl-CoA synthetase: Cpin_0917.

This pathway is Carbon fixation pathways in prokaryotes - Chitinophaga pinensis.
KEGG pathway cpi00720
Class: Metabolism > Energy metabolism

Carbon fixation is an important pathway for autotrophs living in various environments. Plants and cyanobacteria fix CO2 as organic compounds using solar energy mainly by the reductive pentose phosphate cycle (also called Calvin cycle, Calvin-Benson cycle, or Calvin-Benson-Bassham cycle). There are, at least, five additional carbon fixation pathways known to exist in autotrophic bacteria and archaea, which differ in reducing compounds, energy source, and oxygen sensitivity of enzymes. (i) The reductive citric acid cycle (Arnon-Buchanan cycle) is found in microaerophiles and anaerobes, such as green sulfur bacteria. In one complete turn of this cycle, four molecules of CO2 are fixed by the enzymes that are sensitive to oxygen, resulting in the production of one molecule of oxaloacetate, which is itself an intermediate of the cycle. (ii) The reductive acetyl-CoA pathway (Wood-Ljungdahl pathway) is found in strictly anaerobic bacteria and archaea (Proteobacteria, Planctomycetes, Spirochaetes, and Euryarchaeota), some of which are methane-forming. A bifunctional enzyme, carbon monoxide dehydrogenase/acetyl-CoA synthase, catalyzes the reactions from CO2 to CO and from CO2 to a methyl group, and then to generate acetyl-CoA. (iii) The 3-hydroxypropionate bicycle is found in some green non-sulphur bacteria of the family Chloroflexaceae. In one complete turn of this bicycle, three molecules of bicarbonate are converted into one molecule of pyruvate. In addition, this bicycle provides the secondary benefit of useful intermediates for biosynthesis: acetyl-CoA, glyoxylate, and succinyl-CoA. (iv) The hydroxypropionate-hydroxybutyrate cycle is found in aerobic Crenarchaeota, Acidianus, Metallosphaera, and Sulfolobales. Some of the intermediates and the carboxylation reactions are the same as in the 3-hydroxypropionate bicycle. One complete turn of this cycle generates two molecules of acetyl-CoA, one of which is reutilized in the the cycle and the other is removed for cell material biosynthesis. (v) The dicarboxylate-hydroxybutyrate cycle was named after its intermediates: succinate (a kind of dicarboxylate) and hydroxybutyrate. This cycle has been found only in Ignicoccus hospitals, a strictly anaerobic hyperthermophilic archaea. Recent genome study suggests that this cycle may exist in Desulfurococcales (to which Ignicoccus belongs) and Thermoproteales (a taxon close to the origin of archaea). The first half of the cycle, from acetyl-CoA to succinate-CoA, corresponds to the reductive citric acid cycle and the latter half of the cycle, from succinate-CoA to two molecules of acetyl-CoA, corresponds to the hydroxypropionate-hydroxybutyrate cycle.
